MapMan bin: Protein homeostasis > ubiquitin-proteasome system > ubiquitin-fold protein deconjugation
Species: Populus trichocarpa
Database: MapMan bin assignment (PLAZA 5.0)
Identifier: 19.2.3
Parent bin: Protein homeostasis > ubiquitin-proteasome system
Child terms with annotated genes: Protein homeostasis > ubiquitin-proteasome system > ubiquitin-fold protein deconjugation > ubiquitin deconjugation (59); Protein homeostasis > ubiquitin-proteasome system > ubiquitin-fold protein deconjugation > SUMO deconjugation (10); Protein homeostasis > ubiquitin-proteasome system > ubiquitin-fold protein deconjugation > RUB deconjugation (21)

Protein homeostasis > ubiquitin-proteasome system > ubiquitin-fold protein deconjugation > ubiquitin deconjugation (59):
- LOC18094826 (ubiquitin carboxyl-terminal hydrolase 7)
- LOC18095524 (ubiquitin carboxyl-terminal hydrolase 25)
- LOC18096722 (ubiquitin carboxyl-terminal hydrolase 7)
- LOC18098067 (OVARIAN TUMOR DOMAIN-containing deubiquitinating enzyme 6)
- LOC18099857 (OVARIAN TUMOR DOMAIN-containing deubiquitinating enzyme 4)
- LOC18100171 (OVARIAN TUMOR DOMAIN-containing deubiquitinating enzyme 10)
- LOC18106097 (ubiquitin carboxyl-terminal hydrolase 5)
- LOC18106275 (OVARIAN TUMOR DOMAIN-containing deubiquitinating enzyme 10)
- LOC18111076 (ubiquitin C-terminal hydrolase 22)
- LOC7453730 (OVARIAN TUMOR DOMAIN-containing deubiquitinating enzyme 11)
- LOC7455616 (ubiquitin C-terminal hydrolase 12)
- LOC7456283 (ubiquitin carboxyl-terminal hydrolase 27)
- LOC7457965 (OVARIAN TUMOR DOMAIN-containing deubiquitinating enzyme 5)
- LOC7458430 (ubiquitin C-terminal hydrolase 22)
- LOC7458720 (ubiquitin carboxyl-terminal hydrolase 18)
- LOC7459121 (ubiquitin carboxyl-terminal hydrolase 15)
- LOC7459906 (ubiquitin carboxyl-terminal hydrolase 18)
- LOC7460215 (ubiquitin carboxyl-terminal hydrolase 24)
- LOC7460962 (ubiquitin carboxyl-terminal hydrolase 26)
- LOC7461662 (ubiquitin carboxyl-terminal hydrolase 2)
- LOC7461817 (ubiquitin carboxyl-terminal hydrolase 16)
- LOC7465955 (ubiquitin carboxyl-terminal hydrolase 23)
- LOC7466042 (OVARIAN TUMOR DOMAIN-containing deubiquitinating enzyme 3)
- LOC7466285 (OVARIAN TUMOR DOMAIN-containing deubiquitinating enzyme 12)
- LOC7466456 (ubiquitin carboxyl-terminal hydrolase 26)
- LOC7468430 (OVARIAN TUMOR DOMAIN-containing deubiquitinating enzyme 9)
- LOC7468472 (OVARIAN TUMOR DOMAIN-containing deubiquitinating enzyme 4)
- LOC7468698 (ubiquitin C-terminal hydrolase 22)
- LOC7469919 (ubiquitin C-terminal hydrolase 12)
- LOC7469931 (ubiquitin carboxyl-terminal hydrolase 8)
- LOC7470598 (ubiquitin carboxyl-terminal hydrolase 8)
- LOC7470958 (OVARIAN TUMOR DOMAIN-containing deubiquitinating enzyme 2)
- LOC7471503 (ubiquitin carboxyl-terminal hydrolase 4)
- LOC7471651 (ubiquitin carboxyl-terminal hydrolase 3)
- LOC7472360 (ubiquitin carboxyl-terminal hydrolase 25)
- LOC7472566 (ubiquitin carboxyl-terminal hydrolase 2)
- LOC7478574 (OVARIAN TUMOR DOMAIN-containing deubiquitinating enzyme 6)
- LOC7479485 (ubiquitin carboxyl-terminal hydrolase 8)
- LOC7479607 (OVARIAN TUMOR DOMAIN-containing deubiquitinating enzyme 11)
- LOC7479647 (ubiquitin carboxyl-terminal hydrolase 5)
- LOC7479833 (uncharacterized LOC7479833)
- LOC7479863 (OVARIAN TUMOR DOMAIN-containing deubiquitinating enzyme 9)
- LOC7479866 (OVARIAN TUMOR DOMAIN-containing deubiquitinating enzyme 9)
- LOC7480920 (OVARIAN TUMOR DOMAIN-containing deubiquitinating enzyme 4)
- LOC7482821 (OVARIAN TUMOR DOMAIN-containing deubiquitinating enzyme 1)
- LOC7483654 (ubiquitin carboxyl-terminal hydrolase 15)
- LOC7483998 (OVARIAN TUMOR DOMAIN-containing deubiquitinating enzyme 4)
- LOC7486557 (ubiquitin carboxyl-terminal hydrolase 17)
- LOC7486860 (ubiquitin C-terminal hydrolase 12)
- LOC7489085 (ubiquitin carboxyl-terminal hydrolase 9)
- LOC7489743 (OVARIAN TUMOR DOMAIN-containing deubiquitinating enzyme 7)
- LOC7490209 (ubiquitin carboxyl-terminal hydrolase 4)
- LOC7491371 (OVARIAN TUMOR DOMAIN-containing deubiquitinating enzyme 2)
- LOC7491406 (ubiquitin carboxyl-terminal hydrolase 9)
- LOC7491593 (ubiquitin C-terminal hydrolase 12)
- LOC7493399 (ubiquitin carboxyl-terminal hydrolase 23)
- LOC7495939 (ubiquitin carboxyl-terminal hydrolase 2)
- LOC7496530 (OVARIAN TUMOR DOMAIN-containing deubiquitinating enzyme 1)
- LOC7496628 (ubiquitin carboxyl-terminal hydrolase 2)

Protein homeostasis > ubiquitin-proteasome system > ubiquitin-fold protein deconjugation > SUMO deconjugation (10):
LOC7488626, LOC18107031, LOC7492402, LOC7463098, LOC18110563, LOC7467199, LOC7485033, LOC7474397, LOC7468856, LOC7496692

Protein homeostasis > ubiquitin-proteasome system > ubiquitin-fold protein deconjugation > RUB deconjugation (21):
LOC7471651, LOC7463397, LOC18100758, LOC7488179, LOC7483796, LOC7464893, LOC112327907, LOC7496634, LOC7495939, LOC18094947, LOC7458739, LOC7467703, LOC7494044, LOC112326838, LOC7478874, LOC18096581, LOC7470529, LOC7472566, LOC18103578, LOC18105060, LOC7461993
